Taurine and hypotaurine metabolism - Mesomycoplasma bovoculi
KEGG pathway mbc00430
Organism: Mesomycoplasma bovoculi (Prokaryotes > Bacteria > Mycoplasmatota > Mesomycoplasma)
The steps and any description are KEGG's general ones. This genome's genes are matched to them by orthology.
Class: Metabolism > Metabolism of other amino acids

Phosphate acetyltransferase-acetate kinase pathway, acetyl-CoA => acetate (module M00579, complete in this genome):
1. Acetyl-CoA <=> Acetyl phosphate. Acetyl-CoA + Orthophosphate <=> CoA + Acetyl phosphate (R00230, EC 2.3.1.8). Catalysed by phosphate acetyltransferase: pta (MYB_01270).
2. Acetyl phosphate <=> Acetate. ATP + Acetate <=> ADP + Acetyl phosphate (R00315, EC 2.7.2.1). Catalysed by acetate kinase: ackA (MYB_01275).

Modules complete in this genome:
* Phosphate acetyltransferase-acetate kinase pathway, acetyl-CoA => acetate (M00579)
